Pathway: Nucleotide excision repair - Lysinibacillus macroides
KEGG pathway lmac03420
Organism: Lysinibacillus macroides (Prokaryotes > Bacteria > Bacilli > Lysinibacillus)
Genes are placed on KEGG's reference pathway by orthology. The organism may not use every step.
Class: Genetic Information Processing > Replication and repair

[Genes]
  mfd (I6G82_18370): transcription-repair coupling factor [K03723; EC 5.6.2.4]
  uvrA (I6G82_14910): excinuclease ABC subunit UvrA [K03701]
  uvrB (I6G82_14915): excinuclease ABC subunit UvrB [K03702]
  uvrC (I6G82_03410): excinuclease ABC subunit UvrC [K03703]
  I6G82_16375: ATP-binding domain-containing protein [K03657; EC 5.6.2.4]
  I6G82_19430: UvrD-helicase domain-containing protein [K03657; EC 5.6.2.4]
  pcrA (I6G82_22475): DNA helicase PcrA [K03657; EC 5.6.2.4]
  I6G82_22990: UvrD-helicase domain-containing protein [K03657; EC 5.6.2.4]
  polA (I6G82_03160): DNA polymerase I [K02335; EC 2.7.7.7]
  ligA (I6G82_22480): NAD-dependent DNA ligase LigA [K01972; EC 6.5.1.2]
